# Two-component system - Ureaplasma parvum serovar 3 ATCC 700970
KEGG pathway uur02020
Organism: Ureaplasma parvum serovar 3 ATCC 700970 (Prokaryotes > Bacteria > Mycoplasmatota > Ureaplasma)
Genes are placed on KEGG's reference pathway by orthology. The organism may not use every step.
Class: Environmental Information Processing > Signal transduction

## Genes
* UU198: phosphate transport system substrate-binding protein [K02040]
* dnaA (UU001): chromosomal replication initiator protein [K02313]
